A KEGG organism pathway
Organism: Drosophila arizonae (Eukaryotes > Animals > Insects > Diptera)
Projected from a reference pathway through KEGG orthologs, so not all of it need apply to this organism.

Genes:
* Pms2 (108614865): LOW QUALITY PROTEIN: mismatch repair endonuclease PMS2 [K10858]
* Mlh1 (108617595): DNA mismatch repair protein Mlh1 [K08734]
* Msh6 (108613429): probable DNA mismatch repair protein Msh6 [K08737]
* spel1 (108611243): DNA mismatch repair protein spellchecker 1 [K08735]
* Gnf1 (108620931): replication factor C subunit 1 [K10754]
* RfC4 (108612529): replication factor C subunit 2 [K10755]
* RfC3 (108611376): replication factor C subunit 5 [K10756]
* RfC38 (108611671): replication factor C subunit 3 [K10756]
* PCNA2 (108609717): proliferating cell nuclear antigen [K04802]
* PCNA (108616690): proliferating cell nuclear antigen [K04802]
* tos (108610530): exonuclease 1 [K10746; EC 3.1.-.-]
* 108620036: replication protein A 70 kDa DNA-binding subunit-like [K07466]
* RPA2 (108611644): replication protein A 32 kDa subunit [K10739]
* RPA3 (108620029): replication protein A 14 kDa subunit A [K10740]
* PolD2 (108613039): DNA polymerase delta small subunit [K02328]
* PolD3 (108611692): trans-Golgi network integral membrane protein 2 [K03504]

The pathway described above: Mismatch repair - Drosophila arizonae
KEGG pathway daz03430
Class: Genetic Information Processing > Replication and repair
